Metabolic network bigg_iCN900 of Clostridioides difficile (strain 630) (Peptoclostridium difficile): one group of reactions.

- Adenosylhomocysteinase (AHCi): S-adenosyl-L-homocysteine + H2O => adenosine + L-homocysteine [cytoplasm]. Genes: CD630_26110

Group: Hydrolases: acting on carbon-sulfur bonds (EC 3.13)
